Chromatin organisation > post-translational histone modification > PRC1 bifunctional histone ubiquitination and methylation reader complex > core components > modification writer component RING1
Eragrostis curvula, MapMan bin assignment (PLAZA 5.0)

Identifier: 12.3.6.1.2
Parent bin: Chromatin organisation > post-translational histone modification > PRC1 bifunctional histone ubiquitination and methylation reader complex > core components

Genes assigned to this bin (3):
- EJB05_16666
- EJB05_05969
- EJB05_36219
